Terpenoid backbone biosynthesis in Streptococcus pyogenes MGAS9429
Subsystem of AGORA2 Streptococcus pyogenes MGAS9429, a genome-scale metabolic model of Streptococcus pyogenes MGAS9429, version 2.01. It holds 6 reactions and 3 genes.

1. 4-(cytidine 5-diphospho)-2-C-methyl-D-erythritol kinase (CDPMEK), EC 2.7.1.148
   4-(cytidine 5-diphospho)-2-C-methyl-D-erythritol + ATP -> 2-phospho-4-(cytidine 5-diphospho)-2-C-methyl-D-erythritol + ADP + H+  (cytosol)
   Genes: g.1107.peg.1582 or g.1107.peg.1492
   MetaNetX MNXR1102

2. 1-deoxy-D-xylulose reductoisomerase (DXPRIi), EC 1.1.1.267
   1-deoxy-D-xylulose 5-phosphate + H+ + NADPH -> 2-C-methyl-D-erythritol 4-phosphate + NADP+  (cytosol)

3. geranylgeranyltranstransferase (GGTT), EC 2.5.1.81
   2-trans,6-trans,10-trans-geranylgeranyl diphosphate(3-) + Isopentenyl diphosphate -> all-trans-Pentaprenyl diphosphate + Diphosphate  (cytosol)
   Genes: g.1107.peg.705
   MetaNetX MNXR71442

4. trans-pentaprenyltranstransferase (PPTT), EC 2.5.1.90
   Isopentenyl diphosphate + all-trans-Pentaprenyl diphosphate -> all-trans-Hexaprenyl diphosphate + Diphosphate  (cytosol)
   Genes: g.1107.peg.705
   MetaNetX MNXR74519

5. trans-hexaprenyltranstransferase (HEXTT), EC 2.5.1.30
   all-trans-Hexaprenyl diphosphate + Isopentenyl diphosphate -> all-trans-Heptaprenyl diphosphate + Diphosphate  (cytosol)
   Genes: g.1107.peg.705
   MetaNetX MNXR69238

6. all-trans-Heptaprenyltransferase (HETT), EC 2.5.1.90
   all-trans-Heptaprenyl diphosphate + Isopentenyl diphosphate -> all-trans-Octaprenyl diphosphate + Diphosphate  (cytosol)
   Genes: g.1107.peg.705
   MetaNetX MNXR74518

Genes: g.1107.peg.1582, g.1107.peg.1492, g.1107.peg.705